EMBL GEMs Lamprocystis purpurea DSM 4197: Carbohydrates and related molecules
Organism: Lamprocystis purpurea DSM 4197
4 reactions and 2 genes.
The model file names no subsystems; reactions are grouped by the subsystem or pathway that their identifiers have in BiGG, VMH, KEGG or MetaCyc, so a group may be only a fragment of its pathway.

1. Alpha amylase, EC 3.2.1.1
   Starch => Dextrin  (extracellular space)
   Genes: WP_020505427.1

2. Beta glucosidase  cellobiose, EC 3.2.1.21, 3.2.1.74
   H2O + Cellobiose => 2 D-Glucose  (extracellular space)
   Genes: WP_020505313.1

3. Beta glucosidase  methyl alpha D glucoside, EC 3.2.1.21
   H2O + Alpha Methyl D glucoside => D-Glucose + Methanol  (extracellular space)
   Genes: WP_020505313.1

4. Beta glucosidase, EC 3.2.1.21
   H2O + Beta Methylglucoside => D-Glucose + Methanol  (extracellular space)
   Genes: WP_020505313.1